A KEGG organism pathway
Organism: Legionella sainthelensi (Prokaryotes > Bacteria > other Gammaproteobacteria > Legionella)
Projected from a reference pathway through KEGG orthologs, so not all of it need apply to this organism.

[Reactions]
- L-Alanine <=> D-Alanine (R00401, EC 5.1.1.1). Catalysed by alanine racemase: alr (CAB17_08520); Alr-MurF fusion protein: alr (CAB17_16120).
- D-Alanine => D-Alanyl-D-alanine. ATP + 2 D-Alanine <=> ADP + Orthophosphate + D-Alanyl-D-alanine (R01150, EC 6.3.2.4). Catalysed by D-alanine-D-alanine ligase: CAB17_00570.
- D-Glutamine => D-Glutamate. D-Glutamine + H2O <=> D-Glutamate + Ammonia (R01579, EC 3.5.1.2). Catalysed by glutaminase: glsA (CAB17_02205); phosphoribosylformylglycinamidine synthase subunit PurQ / glutaminase: purQ (CAB17_03180).
- D-Glutamate => UDP-N-acetylmuramoyl-L-alanyl-D-glutamate. ATP + UDP-N-acetylmuramoyl-L-alanine + D-Glutamate <=> ADP + Orthophosphate + UDP-N-acetylmuramoyl-L-alanyl-D-glutamate (R02783, EC 6.3.2.9). Catalysed by UDP-N-acetylmuramoylalanine--D-glutamate ligase: CAB17_00590.
- L-Glutamate <=> D-Glutamate (R00260, EC 5.1.1.3). Catalysed by glutamate racemase: CAB17_07075.
- LL-2,6-Diaminoheptanedioate <=> meso-2,6-Diaminoheptanedioate (R02735, EC 5.1.1.7). Catalysed by diaminopimelate epimerase: CAB17_06815.
- meso-2,6-Diaminoheptanedioate => L-Lysine. meso-2,6-Diaminoheptanedioate <=> L-Lysine + CO2 (R00451, EC 4.1.1.20). Catalysed by bifunctional diaminopimelate decarboxylase / aspartate kinase: CAB17_09710.

The pathway described above: D-Amino acid metabolism - Legionella sainthelensi
KEGG pathway lsh00470
Class: Metabolism > Metabolism of other amino acids
